Glycosaminoglycan degradation - Mustela nigripes (black-footed ferret)
KEGG pathway mnp00531
Organism: Mustela nigripes (black-footed ferret) (Eukaryotes > Animals > Mammals > Carnivora)
The steps and any description are KEGG's general ones. This genome's genes are matched to them by orthology.
Class: Metabolism > Glycan biosynthesis and metabolism

Heparan sulfate degradation (module M00078, complete in this genome)
1) Heparan sulfate <=> (GlcA)2 (GlcN)1 (GlcNAc)1 (LIdoA)1 (S)4. Heparan sulfate + H2O <=> Heparan sulfate + G13034 (R07811, EC 3.2.1.166, 3.2.1.-). Catalysed by heparanase: HPSE (132007887); heparanase 2: HPSE2 (132016470).
2) (GlcA)2 (GlcN)1 (GlcNAc)1 (LIdoA)1 (S)4 => (GlcA)2 (GlcN)1 (GlcNAc)1 (LIdoA)1 (S)3. G13034 + H2O <=> G13035 + Sulfate (R07812, EC 3.1.6.13). Catalysed by iduronate 2-sulfatase: IDS (132007846).
3) (GlcA)2 (GlcN)1 (GlcNAc)1 (LIdoA)1 (S)3 => (GlcA)2 (GlcN)1 (GlcNAc)1 (S)3. G13035 + H2O <=> G13036 + L-Iduronic acid (R07813, EC 3.2.1.76). Catalysed by L-iduronidase: IDUA (132003506).
4) (GlcA)2 (GlcN)1 (GlcNAc)1 (S)3 => (GlcA)2 (GlcN)1 (GlcNAc)1 (S)2. G13036 + H2O <=> G13037 + Sulfate (R07814, EC 3.10.1.1). Catalysed by N-sulfoglucosamine sulfohydrolase: SGSH (132003571).
5) (GlcA)2 (GlcN)1 (GlcNAc)1 (S)2 => (GlcA)2 (GlcNAc)2 (S)2. Acetyl-CoA + G13037 <=> CoA + G13038 (R07815, EC 2.3.1.78). Catalysed by heparan-alpha-glucosaminide N-acetyltransferase: HGSNAT (132006342).
6) (GlcA)2 (GlcNAc)2 (S)2 => (GlcA)2 (GlcNAc)1 (S)2. G13038 + H2O <=> G13039 + N-Acetyl-D-glucosamine (R07816, EC 3.2.1.50). Catalysed by alpha-N-acetylglucosaminidase: NAGLU (132004454).
7) (GlcA)2 (GlcNAc)1 (S)2 => (GlcA)2 (GlcNAc)1 (S)1. Reaction R07817. No gene is listed for this step.
8) (GlcA)2 (GlcNAc)1 (S)1 => (GlcA)1 (GlcNAc)1 (S)1. G13040 + H2O <=> G09660 + D-Glucuronate (R07818, EC 3.2.1.31). Catalysed by beta-glucuronidase: GUSB (132026662).
9) (GlcA)1 (GlcNAc)1 (S)1 => (GlcA)1 (GlcNAc)1. G09660 + H2O <=> G02632 + Sulfate (R07819, EC 3.1.6.14). Catalysed by N-acetylglucosamine-6-sulfatase: GNS (132019459).

Keratan sulfate degradation (module M00079, complete in this genome)
1) Keratan sulfate => (Gal)2 (GlcNAc)2 (S)3. Reaction R07805. No gene is listed for this step.
2) (Gal)2 (GlcNAc)2 (S)3 => (Gal)2 (GlcNAc)2 (S)2. G01945 + H2O <=> G01977 + Sulfate (R07806, EC 3.1.6.4). Catalysed by N-acetylgalactosamine-6-sulfatase: GALNS (132005422).
3) (Gal)2 (GlcNAc)2 (S)2 => (Gal)1 (GlcNAc)2 (S)2. G01977 + H2O <=> G13073 + D-Galactose (R07807, EC 3.2.1.23). Catalysed by beta-galactosidase: GLB1 (132011685).
4) (Gal)1 (GlcNAc)2 (S)2 => (Gal)1 (GlcNAc)2 (S)1. G13073 + H2O <=> G13074 + Sulfate (R07808, EC 3.1.6.14). Catalysed by N-acetylglucosamine-6-sulfatase: GNS.
5) (Gal)1 (GlcNAc)2 (S)1 => (Gal)1 (GlcNAc)1 (S)1. G13074 + H2O <=> G01391 + N-Acetyl-D-glucosamine (R07809, EC 3.2.1.52). Catalysed by hexosaminidase: HEXA (131999193), HEXB (132028731).
- Alternative to steps 4-5: (Gal)1 (GlcNAc)2 (S)2 => (Gal)1 (GlcNAc)1 (S)1. G13073 + H2O <=> G01391 + N-Acetyl-D-glucosamine 6-sulfate (R07810, EC 3.2.1.52). Catalysed by hexosaminidase: HEXA, HEXB.

Dermatan sulfate degradation (module M00076, complete in this genome)
1) Dermatan sulfate => (GalNAc)2 (GlcA)1 (LIdoA)1 (S)3. Reaction R07820. No gene is listed for this step.
2) (GalNAc)2 (GlcA)1 (LIdoA)1 (S)3 => (GalNAc)2 (GlcA)1 (LIdoA)1 (S)2. G13041 + H2O <=> G13042 + Sulfate (R07821, EC 3.1.6.13). Catalysed by iduronate 2-sulfatase: IDS.
3) (GalNAc)2 (GlcA)1 (LIdoA)1 (S)2 => (GalNAc)2 (GlcA)1 (S)2. G13042 + H2O <=> G12336 + L-Iduronic acid (R07822, EC 3.2.1.76). Catalysed by L-iduronidase: IDUA.
4) (GalNAc)2 (GlcA)1 (S)2 => (GalNAc)2 (GlcA)1 (S)1. G12336 + H2O <=> G13043 + Sulfate (R07823, EC 3.1.6.12). Catalysed by arylsulfatase B: ARSB (132028756).
5) (GalNAc)2 (GlcA)1 (S)1 => DWA-2. G13043 + H2O <=> DWA-2 + N-Acetylgalactosamine (R07824, EC 3.2.1.35). Catalysed by hyaluronoglucosaminidase: HYAL3 (132011351), HYAL2 (132011352), HYAL1 (132011353), SPAM1 (132014949), HYAL4 (132016267), 132016268.

Further reactions
- (GalNAc)2 (GlcA)1 (S)2 => DWA-2. G12336 + H2O <=> DWA-2 + N-Acetylgalactosamine 4-sulfate (R07825, EC 3.2.1.35). Catalysed by hyaluronoglucosaminidase: HYAL3, HYAL2, HYAL1, SPAM1, HYAL4, 132016268.
- Hyaluronic acid => (GlcA)2 (GlcNAc)2. Hyaluronic acid + H2O <=> Hyaluronic acid + G00526 (R10905, EC 3.2.1.35). Catalysed by hyaluronoglucosaminidase: HYAL3, HYAL2, HYAL1, SPAM1, HYAL4, 132016268.
- (GlcA)2 (GlcNAc)2 => (GlcA)1 (GlcNAc)2. G00526 + H2O <=> G00711 + D-Glucuronate (R10830, EC 3.2.1.31). Catalysed by beta-glucuronidase: GUSB.

Modules complete in this genome
- Dermatan sulfate degradation (M00076)
- Chondroitin sulfate degradation (M00077)
- Heparan sulfate degradation (M00078)
- Keratan sulfate degradation (M00079)
